MapMan bin: Secondary metabolism > terpenoids > mevalonate pathway > 3-hydroxy-3-methylglutaryl-CoA reductase
Species: Spirodela polyrhiza
Database: MapMan bin assignment (PLAZA 5.0)
Identifier: 9.1.1.3
Parent bin: Secondary metabolism > terpenoids > mevalonate pathway

Genes assigned to this bin (1):
- Spipo28G0007700
